Pentose phosphate pathway - Sediminicoccus rosea
KEGG pathway srf00030
Organism: Sediminicoccus rosea (Prokaryotes > Bacteria > Alphaproteobacteria > Sediminicoccus)
The steps and any description are KEGG's general ones. This genome's genes are matched to them by orthology.
Class: Metabolism > Carbohydrate metabolism

Pentose phosphate pathway, non-oxidative phase, fructose-6P => ribose-5P (module M00007, complete in this genome):
1. D-Fructose 6-phosphate + D-Glyceraldehyde 3-phosphate <=> D-Erythrose 4-phosphate + D-Xylulose 5-phosphate (R01067, EC 2.2.1.1). Catalysed by transketolase: tkt (LHU95_21075), LHU95_21830, LHU95_21835.
2. D-Erythrose 4-phosphate + D-Fructose 6-phosphate <=> Sedoheptulose 7-phosphate + D-Glyceraldehyde 3-phosphate. Sedoheptulose 7-phosphate + D-Glyceraldehyde 3-phosphate <=> D-Erythrose 4-phosphate + D-Fructose 6-phosphate (R08575, EC 2.2.1.2). Catalysed by transaldolase: fsa (LHU95_21085).
3. Sedoheptulose 7-phosphate + D-Glyceraldehyde 3-phosphate <=> D-Ribose 5-phosphate + D-Xylulose 5-phosphate (R01641, EC 2.2.1.1). Catalysed by transketolase: tkt, LHU95_21830, LHU95_21835.
4. D-Xylulose 5-phosphate <=> D-Ribulose 5-phosphate. D-Ribulose 5-phosphate <=> D-Xylulose 5-phosphate (R01529, EC 5.1.3.1). Catalysed by ribulose-phosphate 3-epimerase: rpe (LHU95_22350).
5. D-Ribulose 5-phosphate <=> D-Ribose 5-phosphate. D-Ribose 5-phosphate <=> D-Ribulose 5-phosphate (R01056, EC 5.3.1.6). Catalysed by ribose 5-phosphate isomerase B: rpiB (LHU95_20430).

Pentose phosphate pathway (Pentose phosphate cycle) (module M00004, partly present):
1. beta-D-Glucose 6-phosphate => D-Glucono-1,5-lactone 6-phosphate. Reaction R02736 or R10907. No gene is listed for this step.
2. D-Glucono-1,5-lactone 6-phosphate => 6-Phospho-D-gluconate. Reaction R02035. No gene is listed for this step.
3. 6-Phospho-D-gluconate => D-Ribulose 5-phosphate. 6-Phospho-D-gluconate + NADP+ <=> D-Ribulose 5-phosphate + CO2 + NADPH + H+ (R01528, EC 1.1.1.44). Catalysed by 6-phosphogluconate dehydrogenase: gnd (LHU95_00145). Alternatively: 6-Phospho-D-gluconate + NAD+ <=> D-Ribulose 5-phosphate + CO2 + NADH + H+ (R10221, EC 1.1.1.343). Catalysed by 6-phosphogluconate dehydrogenase: gnd.
4. D-Ribulose 5-phosphate <=> D-Xylulose 5-phosphate. Reaction R01529 (rpe), as in step 4 of module M00007.
5. From the product of step 3: D-Ribulose 5-phosphate <=> D-Ribose 5-phosphate. Reaction R01056 (rpiB), as in step 5 of module M00007.
6. D-Ribose 5-phosphate + D-Xylulose 5-phosphate <=> Sedoheptulose 7-phosphate + D-Glyceraldehyde 3-phosphate. Reaction R01641 (tkt, LHU95_21830, LHU95_21835), as in step 3 of module M00007.
7. Sedoheptulose 7-phosphate + D-Glyceraldehyde 3-phosphate <=> D-Erythrose 4-phosphate + D-Fructose 6-phosphate. Reaction R08575 (fsa), as in step 2 of module M00007.
8. D-Erythrose 4-phosphate + D-Xylulose 5-phosphate <=> D-Fructose 6-phosphate + D-Glyceraldehyde 3-phosphate. Reaction R01067 (tkt, LHU95_21830, LHU95_21835), as in step 1 of module M00007.
9. D-Fructose 6-phosphate <=> alpha-D-Glucose 6-phosphate. alpha-D-Glucose 6-phosphate <=> D-Fructose 6-phosphate (R13199, EC 5.3.1.9). Catalysed by glucose-6-phosphate isomerase: pgi (LHU95_12080).
10. alpha-D-Glucose 6-phosphate <=> beta-D-Glucose 6-phosphate (R02739, EC 5.3.1.9). Catalysed by glucose-6-phosphate isomerase: pgi.

Further reactions:
D-Fructose 1,6-bisphosphate <=> D-Glyceraldehyde 3-phosphate. D-Fructose 1,6-bisphosphate <=> Glycerone phosphate + D-Glyceraldehyde 3-phosphate (R01068, EC 4.1.2.13). Catalysed by fructose-bisphosphate aldolase, class I: LHU95_13615.
D-Ribose 5-phosphate <=> 5-Phospho-alpha-D-ribose 1-diphosphate. ATP + D-Ribose 5-phosphate <=> AMP + 5-Phospho-alpha-D-ribose 1-diphosphate (R01049, EC 2.7.6.1). Catalysed by ribose-phosphate pyrophosphokinase: LHU95_11415.
D-Fructose 1,6-bisphosphate => D-Fructose 6-phosphate. D-Fructose 1,6-bisphosphate + H2O <=> D-Fructose 6-phosphate + Orthophosphate (R00762, EC 3.1.3.11). Catalysed by fructose-1,6-bisphosphatase II: glpX (LHU95_07830).
alpha-D-Glucose 6-phosphate <=> beta-D-Fructose 6-phosphate (R02740, EC 5.3.1.9). Catalysed by glucose-6-phosphate isomerase: pgi.
D-Gluconic acid => 6-Phospho-D-gluconate. ATP + D-Gluconic acid <=> ADP + 6-Phospho-D-gluconate (R01737, EC 2.7.1.12). Catalysed by gluconokinase: LHU95_00140.
D-Glycerate => 2-Phospho-D-glycerate. D-Glycerate + ATP <=> 2-Phospho-D-glycerate + ADP (R08572, EC 2.7.1.165). Catalysed by glycerate 2-kinase: LHU95_19700.
D-Glucono-1,5-lactone => D-Gluconic acid. D-Glucono-1,5-lactone + H2O <=> D-Gluconic acid (R01519, EC 3.1.1.17). Catalysed by gluconolactonase: LHU95_08310, LHU95_09950, LHU95_21060.
D-Ribose <=> D-Ribose 5-phosphate. ATP + D-Ribose <=> ADP + D-Ribose 5-phosphate (R01051, EC 2.7.1.15). Catalysed by ribokinase: LHU95_12975.
Deoxyribose <=> 2-Deoxy-D-ribose 5-phosphate. 2-Deoxy-D-ribose 5-phosphate + ADP <=> Deoxyribose + ATP (R02750, EC 2.7.1.15). Catalysed by ribokinase: LHU95_12975.
D-Ribose 1,5-bisphosphate => 5-Phospho-alpha-D-ribose 1-diphosphate. D-Ribose 1,5-bisphosphate + ATP <=> 5-Phospho-alpha-D-ribose 1-diphosphate + ADP (R06836, EC 2.7.4.23). Catalysed by ribose 1,5-bisphosphokinase: LHU95_17200.

Modules complete in this genome:
PRPP biosynthesis, ribose-5P => PRPP (M00005)
Pentose phosphate pathway, non-oxidative phase, fructose-6P => ribose-5P (M00007)
